CDP-diacylglycerol biosynthesis in gamma proteobacterium HTCC2207

Class: Phospholipid metabolism. Proteins placed by automatic annotation (unreviewed entries).

Sub-pathway: CDP-diacylglycerol from sn-glycerol 3-phosphate
Step 3 of 3: phosphatidate cytidylyltransferase (EC 2.7.7.41). Genes: GB2207_01157 (Q1YTW8)
  a 1,2-diacyl-sn-glycero-3-phosphate + CTP + H(+) = a CDP-1,2-diacyl-sn-glycerol + diphosphate [RHEA:16229]
